Gut microbiome atlas model msp_0476: Ubiquinone and other terpenoid-quinone biosynthesis
Organism: Muribaculaceae bacterium sp5 (metagenomic species pangenome msp_0476)
11 reactions.
The model file names no subsystems; reactions are grouped by the subsystem or pathway that their identifiers have in BiGG, VMH, KEGG or MetaCyc, so a group may be only a fragment of its pathway.

reaction | equation | compartment | EC | gene rule | PMID
L-Tyrosine:2-oxoglutarate aminotransferase | 2-Oxoglutarate + L-Tyrosine ⇌ L-Glutamate + p-hydroxyphenylpyruvate | cytosol | 2.6.1.1, 2.6.1.1, 2.6.1.9, 2.6.1.5, 2.6.1.57, 2.6.1.9 | - | -
Chorismate hydroxymutase | Chorismate ⇌ Isochorismate | cytosol | 5.4.4.2, 5.4.99.6 | - | -
2-succinyl-5-enolpyruvyl-6-hydroxy-3-cyclohexene-1-carboxylate | 2-Oxoglutarate + H+ + Isochorismate → CO2 + 2-Succinyl-5-enolpyruvyl-6-hydroxy-3-cyclohexene-1-carboxylate | cytosol | 2.2.1.9 | - | -
2-succinyl-6-hydroxy-2,4-cyclohexadiene-1-carboxylate synthase | 2-Succinyl-5-enolpyruvyl-6-hydroxy-3-cyclohexene-1-carboxylate → Pyruvate + SHCHC | cytosol | 4.2.99.20 | - | -
O-succinylbenzoate-CoA synthase | SHCHC → H2O + Succinylbenzoate | cytosol | 4.2.1.-, 4.2.1.113 | - | -
O-Succinylbenzoate:CoA ligase (AMP-forming) | ATP + CoA + H+ + Succinylbenzoate → PPi + AMP + Succinylbenzoyl-CoA | cytosol | 6.2.1.26 | - | -
rxn05024 | H+ + Succinylbenzoyl-CoA → H2O + 1,4-Dihydroxy-2-naphthoyl-CoA | cytosol | 4.1.3.36 | - | -
rxn03397 | S-Adenosyl-L-methionine + 2-Octaprenyl-6-methoxy-1,4-benzoquinone → S-Adenosyl-homocysteine + H+ + 2-Octaprenyl-3-methyl-6-methoxy-1,4-benzoquinone | cytosol | 2.1.1.- | - | -
rxn04673 | 1-4-Dihydroxy-2-naphthoate + Phytyl diphosphate → CO2 + PPi + H+ + Demethylphylloquinone | cytosol | 2.5.1.- | - | -
rxn04674 | S-Adenosyl-L-methionine + Demethylphylloquinone → S-Adenosyl-homocysteine + H+ + Vitamin K1 | cytosol | 2.1.1.- | - | -
s-adenosylmethione:2-demethylmenaquinol methyltransferase | S-Adenosyl-L-methionine + H+ + 2dmmq7 → S-Adenosyl-homocysteine + mql7 | cytosol | 2.1.1.- | - | -